A KEGG organism pathway
Organism: Gemella sanguinis (Prokaryotes > Bacteria > Bacilli > Gemella)
The steps and any description are KEGG's general ones. This genome's genes are matched to them by orthology.
Only part of this genome's gene assignments is listed here.

## Genes
- pnp (FOC50_07005): polyribonucleotide nucleotidyltransferase [K00962; EC 2.7.7.8]
- dnaB (FOC50_02980): replicative DNA helicase [K02314; EC 5.6.2.3]
- dnaG (FOC50_00850): DNA primase [K02316; EC 2.7.7.101]
- polA (FOC50_05960): DNA polymerase I [K02335; EC 2.7.7.7]
- dnaE (FOC50_04900): DNA polymerase III subunit alpha [K02337; EC 2.7.7.7]
- dnaN (FOC50_04370): DNA polymerase III subunit beta [K02338; EC 2.7.7.7]
- holA (FOC50_07720): DNA polymerase III subunit delta [K02340; EC 2.7.7.7]
- dnaX (FOC50_08055): DNA polymerase III subunit gamma/tau [K02343; EC 2.7.7.7]
- ssb (FOC50_02420): single-strand DNA-binding protein [K03111]
- ssb (FOC50_03055): single-strand DNA-binding protein [K03111]
- topB (FOC50_00040): DNA topoisomerase III [K03169; EC 5.6.2.1]
- sbcD (FOC50_01335): DNA repair protein SbcD/Mre11 [K03547]
- ruvA (FOC50_00300): holliday junction DNA helicase RuvA [K03550]
- ruvB (FOC50_00295): holliday junction DNA helicase RuvB [K03551; EC 5.6.2.4]
- recA (FOC50_08230): recombination protein RecA [K03553]
- recO (FOC50_08345): DNA repair protein RecO (recombination protein O) [K03584]
- recF (FOC50_07805): DNA replication and repair protein RecF [K03629]
- recN (FOC50_07875): DNA repair protein RecN (Recombination protein N) [K03631]
- recG (FOC50_00975): ATP-dependent DNA helicase RecG [K03655; EC 5.6.2.4]
- FOC50_08240: AAA family ATPase [K03657; EC 5.6.2.4]
- recU (FOC50_05715): recombination protein U [K03700]
- priA (FOC50_08375): primosomal protein N' (replication factor Y) (superfamily II helicase) [K04066; EC 5.6.2.4]
- recR (FOC50_08065): recombination protein RecR [K06187]
- recJ (FOC50_08255): single-stranded-DNA-specific exonuclease [K07462; EC 3.1.-.-]
- dnaI (FOC50_07390): primosomal protein DnaI [K11144]

The pathway described above: Homologous recombination - Gemella sanguinis
KEGG pathway gsa03440
Class: Genetic Information Processing > Replication and repair
